Organism: Fictibacillus enclensis. Proteins placed by automatic annotation (unreviewed entries).

Other members. Genes: AS030_13880 (A0A0V8J990)

Pathway: acetoin degradation (ketone degradation) in Fictibacillus enclensis.
